1-deoxy-D-xylulose 5-phosphate biosynthesis in Knoellia koreensis

Class: Metabolic intermediate biosynthesis. Proteins placed by automatic annotation (unreviewed entries).

Sub-pathway: 1-deoxy-D-xylulose 5-phosphate from D-glyceraldehyde 3-phosphate and pyruvate
Step 1 of 1: 1-deoxy-D-xylulose-5-phosphate synthase (EC 2.2.1.7). Genes: dxs (HJG52_03990, A0A849HEX4)
  D-glyceraldehyde 3-phosphate + pyruvate + H(+) = 1-deoxy-D-xylulose 5-phosphate + CO2 [RHEA:12605]
